Organism: Sorghum bicolor. Proteins placed by automatic annotation (unreviewed entries).

Sub-pathway: phosphatidylethanolamine from CDP-diacylglycerol
Step 1 of 2: CDP-diacylglycerol--serine O-phosphatidyltransferase (EC 2.7.8.8). Genes: SORBI_3003G095800 (C5XE99), SORBI_3009G225100 (C5YVD0)
  a CDP-1,2-diacyl-sn-glycerol + L-serine = a 1,2-diacyl-sn-glycero-3-phospho-L-serine + CMP + H(+) [RHEA:16913]
Step 2 of 2: phosphatidylserine decarboxylase (EC 4.1.1.65). Genes: PSD2 (SORBI_3003G433750, A0A1W0W1I8)
  a 1,2-diacyl-sn-glycero-3-phospho-L-serine + H(+) = a 1,2-diacyl-sn-glycero-3-phosphoethanolamine + CO2 [RHEA:20828]

Sub-pathway: phosphatidylethanolamine from ethanolamine
Step 2 of 3: ethanolamine-phosphate cytidylyltransferase (EC 2.7.7.14). Genes: SORBI_3005G017200 (C5Y3K8)
  phosphoethanolamine + CTP + H(+) = CDP-ethanolamine + diphosphate [RHEA:24592]

Not placed at a step:
Other members. Genes: SORBI_3007G079400 (A0A1B6PGB7)

Pathway: phosphatidylethanolamine biosynthesis (phospholipid metabolism) in Sorghum bicolor.
